Phospholipid metabolism in Nesterenkonia alkaliphila

Class: Lipid metabolism. Proteins placed by automatic annotation (unreviewed entries).

Other members. Genes: pgsA (GNZ21_07505, A0A7K1UII2)
